A KEGG organism pathway
Organism: Novosphingobium humi (Prokaryotes > Bacteria > Alphaproteobacteria > Novosphingobium)
Projected from a reference pathway through KEGG orthologs, so not all of it need apply to this organism.
Only part of this genome's gene assignments is listed here.

[Reactions]
- di-trans,poly-cis-Undecaprenyl diphosphate => di-trans,poly-cis-Undecaprenyl phosphate. di-trans,poly-cis-Undecaprenyl diphosphate + H2O <=> di-trans,poly-cis-Undecaprenyl phosphate + Orthophosphate (R05627, EC 3.6.1.27). Catalysed by undecaprenyl-diphosphatase: PQ457_15105.

This pathway is Teichoic acid biosynthesis - Novosphingobium humi.
KEGG pathway nhum00552
Class: Metabolism > Glycan biosynthesis and metabolism
